Phospholipid metabolism in Pectinatus brassicae

Class: Lipid metabolism. Proteins placed by automatic annotation (unreviewed entries).

Member: acyl phosphate:glycerol-3-phosphate acyltransferase (EC 2.3.1.275). Genes: plsY (HNR32_001687, A0A840ULA9)
  an acyl phosphate + sn-glycerol 3-phosphate = a 1-acyl-sn-glycero-3-phosphate + phosphate [RHEA:34075]
Member: phosphate acyltransferase (EC 2.3.1.274). Genes: plsX (HNR32_001210, A0A840UG31)
  a fatty acyl-[ACP] + phosphate = an acyl phosphate + holo-[ACP] [RHEA:42292]
